DUMP biosynthesis in Armillaria solidipes

Class: Pyrimidine metabolism. Proteins placed by automatic annotation (unreviewed entries).

Sub-pathway: dUMP from dCTP (dUTP route)
Step 2 of 2: dUTP diphosphatase (EC 3.6.1.23). Genes: ARMSODRAFT_956620 (A0A2H3BS71)
  dUTP + H2O = dUMP + diphosphate + H(+) [RHEA:10248]
